Organism: Paenibacillus protaetiae. Proteins placed by automatic annotation (unreviewed entries).

Sub-pathway: phosphatidylglycerol from CDP-diacylglycerol
Step 1 of 2: CDP-diacylglycerol--glycerol-3-phosphate 1-phosphatidyltransferase (EC 2.7.8.5). Genes: pgsA (ET464_03935, A0A4P6ERI7), ET464_16410 (A0A4V0YFH5)
  a CDP-1,2-diacyl-sn-glycerol + sn-glycerol 3-phosphate = a 1,2-diacyl-sn-glycero-3-phospho-(1'-sn-glycero-3'-phosphate) + CMP + H(+) [RHEA:12593]

Pathway: phosphatidylglycerol biosynthesis (phospholipid metabolism) in Paenibacillus protaetiae.
